Organism: Hymenobacter jeollabukensis. Proteins placed by automatic annotation (unreviewed entries).

Sub-pathway: L-proline from L-glutamate 5-semialdehyde
Step 1 of 1: pyrroline-5-carboxylate reductase (EC 1.5.1.2). Genes: proC (FDY95_18765, A0A5R8WLQ5)
  L-proline + NAD(+) = (S)-1-pyrroline-5-carboxylate + NADH + 2 H(+) [RHEA:14105]
  L-proline + NADP(+) = (S)-1-pyrroline-5-carboxylate + NADPH + 2 H(+) [RHEA:14109]

Not placed at a step:
Other members. Genes: rocD (FDY95_08010, A0A5R8WSZ7)

Pathway: L-proline biosynthesis (amino-acid biosynthesis) in Hymenobacter jeollabukensis.
